Target: Col4a6
Organism: Rattus norvegicus (translated from human by orthology)
Evidence: text mining, prediction, high-throughput screens or automatic expansion of pathway diagrams; not curated as such by hand
Identifier: A0A0G2K601

Text-mined or predicted regulation:
1. Transcription factors without a cited paper, each regulates transcription of Col4a6: A0A8I5ZMQ8, A6IHU9, Fos, Foxa1, Gata2, Gata3, Hnf4a, Prdm14, Tfap2c, Tp53 [PAZAR, DoRothEA confidence D]